# MMP14
Organism: Bos taurus
Protein name: Matrix metalloproteinase-14

Ligands in cell-cell communication lists:
- LUM (Lumican): listed by ConnectomeDB2025; inferred from the human pair; PMID 25304424
- TIMP2 (Metalloproteinase inhibitor 2): listed by ConnectomeDB2025; inferred from the human pair; PMID 18055817